Organism: Brassica rapa
Source: MapMan bin assignment (PLAZA 5.0)

Subgroup 1 (3):
BraA04t15755Z, BraA08t32962Z, BraA09t40897Z

Subgroup 2 (4):
BraA01t02543Z, BraA02t05794Z, BraA03t10485Z, BraA10t43742Z

Subgroup 3 (4):
BraA01t03883Z, BraA05t22184Z, BraA08t35086Z, BraA09t41521Z

MapMan bin: Chromatin organisation > DNA methylation > cytosine methylation reader activities
Identifier: 12.5.4
Parent bin: Chromatin organisation > DNA methylation
Child terms with annotated genes: Chromatin organisation > DNA methylation > cytosine methylation reader activities > methylation reader (MBD1-4/12) (3); Chromatin organisation > DNA methylation > cytosine methylation reader activities > methylation reader (MBD5-6) (4); Chromatin organisation > DNA methylation > cytosine methylation reader activities > methylation reader (MBD10-11) (4)
